A KEGG organism pathway
Organism: Aristolochia californica (Eukaryotes > Plants > other Core angiosperms > Birthwort family)
Genes are placed on KEGG's reference pathway by orthology. The organism may not use every step.
Only part of this genome's gene assignments is listed here.

Genes:
- 137955962: cyclin-dependent kinase 7 [K02202; EC 2.7.11.22, 2.7.11.23]
- 137940275: transcription initiation factor TFIID subunit 1 [K03125; EC 2.3.1.48, 2.7.11.1]
- 137958906: transcription initiation factor TFIID subunit 12-like isoform X1 [K03126]
- 137966063: transcription initiation factor TFIID subunit 12b-like [K03126]
- 137940575: transcription initiation factor TFIID subunit 13 [K03127]
- 137952033: transcription initiation factor TFIID subunit 2 [K03128]
- 137935971: transcription initiation factor TFIID subunit 4 [K03129]
- 137948198: transcription initiation factor TFIID subunit 5-like isoform X1 [K03130]
- 137941562: transcription initiation factor TFIID subunit 7 [K03132]
- 137962738: transcription initiation factor TFIID subunit 11 [K03135]
- 137955874: transcription initiation factor IIE subunit alpha isoform X1 [K03136]
- 137959112: transcription initiation factor IIE subunit alpha-like isoform X1 [K03136]
- 137944135: transcription initiation factor TFIIF subunit beta [K03139; EC 5.6.2.-]
- 137941743: transcription initiation factor TFIIH subunit 3 [K03143]
- 137938704: transcription initiation factor TFIIH subunit 4 [K03144]
- 137941264: cyclin H [K06634]
- 137967225: CDK-activating kinase assembly factor MAT1 [K10842]
- 137955378: DNA excision repair protein ERCC-2 [K10844; EC 5.6.2.3]
- 137960059: TFIIH basal transcription factor complex TTD-A subunit [K10845]

This pathway is Basal transcription factors - Aristolochia californica.
KEGG pathway acak03022
Class: Genetic Information Processing > Transcription
